Lysine degradation - Pseudomonas syringae pv. tomato DC3000
KEGG pathway pst00310
Organism: Pseudomonas syringae pv. tomato DC3000 (Prokaryotes > Bacteria > other Gammaproteobacteria > Pseudomonas)
The steps and any description are KEGG's general ones. This genome's genes are matched to them by orthology.
Class: Metabolism > Amino acid metabolism

## Lysine degradation, bacteria, L-lysine => glutarate => succinate/acetyl-CoA (module M00957, complete in this genome)
1) L-Lysine => 5-Aminopentanamide. L-Lysine + Oxygen <=> 5-Aminopentanamide + CO2 + H2O (R00449, EC 1.13.12.2). Catalysed by lysine 2-monooxygenase: PSPTO_0518.
2) 5-Aminopentanamide => 5-Aminopentanoate. 5-Aminopentanamide + H2O <=> 5-Aminopentanoate + Ammonia (R02273, EC 3.5.1.30). Catalysed by 5-aminopentanamidase: PSPTO_0517.
3) 5-Aminopentanoate <=> 5-Oxopentanoate. 5-Aminopentanoate + 2-Oxoglutarate <=> 5-Oxopentanoate + L-Glutamate (R02274, EC 2.6.1.48). Catalysed by 4-aminobutyrate aminotransferase / (S)-3-amino-2-methylpropionate transaminase / 5-aminovalerate transaminase: gabT-1 (PSPTO_0259); 5-aminovalerate/4-aminobutyrate aminotransferase: gabT-2 (PSPTO_0301).
4) 5-Oxopentanoate <=> Glutarate. 5-Oxopentanoate + NAD+ + H2O <=> Glutarate + NADH + H+ (R02401, EC 1.2.1.20). Catalysed by succinate-semialdehyde dehydrogenase / glutarate-semialdehyde dehydrogenase: gabD-1 (PSPTO_0257), gabD-3 (PSPTO_2680), gabD-2 (PSPTO_0300).
5) Glutarate + 2-Oxoglutarate => (S)-2-Hydroxyglutarate + Succinate. Reaction R12216. No gene is listed for this step.
6) (S)-2-Hydroxyglutarate => 2-Oxoglutarate. (S)-2-Hydroxyglutarate + Quinone <=> 2-Oxoglutarate + Hydroquinone (R12217, EC 1.1.5.13). Catalysed by (S)-2-hydroxyglutarate dehydrogenase: PSPTO_B0042, PSPTO_A0036.
7) From the product of step 4: Glutarate => Glutaryl-CoA. Glutarate + Succinyl-CoA <=> Glutaryl-CoA + Succinate (R13035, EC 2.8.3.-). Catalysed by glutaryl-CoA transferase: PSPTO_5460.
8) Glutaryl-CoA => Crotonoyl-CoA. Glutaryl-CoA + Electron-transferring flavoprotein <=> Crotonoyl-CoA + Reduced electron-transferring flavoprotein + CO2 (R02488, EC 1.3.8.6). Catalysed by glutaryl-CoA dehydrogenase: PSPTO_5461.
9) Crotonoyl-CoA => (S)-3-Hydroxybutanoyl-CoA. (S)-3-Hydroxybutanoyl-CoA <=> Crotonoyl-CoA + H2O (R03026, EC 4.2.1.17). Catalysed by enoyl-CoA hydratase: PSPTO_3163; 3-hydroxyacyl-CoA dehydrogenase / enoyl-CoA hydratase / 3-hydroxybutyryl-CoA epimerase / enoyl-CoA isomerase: fadB (PSPTO_3517).
10) (S)-3-Hydroxybutanoyl-CoA <=> Acetoacetyl-CoA. (S)-3-Hydroxybutanoyl-CoA + NAD+ <=> Acetoacetyl-CoA + NADH + H+ (R01975, EC 1.1.1.35). Catalysed by 3-hydroxyacyl-CoA dehydrogenase / enoyl-CoA hydratase / 3-hydroxybutyryl-CoA epimerase / enoyl-CoA isomerase: fadB.
11) Acetoacetyl-CoA => Acetyl-CoA. 2 Acetyl-CoA <=> CoA + Acetoacetyl-CoA (R00238, EC 2.3.1.9). Catalysed by acetyl-CoA C-acetyltransferase: phbA-1 (PSPTO_0957), phbA-2 (PSPTO_3164), PSPTO_0744, PSPTO_2940.

## Lysine degradation, bacteria, L-lysine => D-lysine => succinate (module M00960, partly present)
1) L-Lysine <=> D-Lysine. Reaction R00460. No gene is listed for this step.
2) D-Lysine => 6-Amino-2-oxohexanoate. Reaction R13034. No gene is listed for this step.
3) 6-Amino-2-oxohexanoate => Delta1-Piperideine-2-carboxylate. 6-Amino-2-oxohexanoate <=> Delta1-Piperideine-2-carboxylate + H2O (R04175). Non-enzymatic.
4) Delta1-Piperideine-2-carboxylate => L-Pipecolate. L-Pipecolate + NADP+ <=> Delta1-Piperideine-2-carboxylate + NADPH + H+ (R02203, EC 1.5.1.21). Catalysed by delta1-piperideine-2-carboxylate reductase: allD (PSPTO_2359).
5) L-Pipecolate => (S)-2,3,4,5-Tetrahydropyridine-2-carboxylate. (S)-2,3,4,5-Tetrahydropyridine-2-carboxylate <=> L-Pipecolate (R08414). Catalysed by L-pipecolate oxidase: PSPTO_1892.
6) (S)-2,3,4,5-Tetrahydropyridine-2-carboxylate => L-2-Aminoadipate 6-semialdehyde. Reaction R02317. No gene is listed for this step.
7) L-2-Aminoadipate 6-semialdehyde <=> L-2-Aminoadipate (R13037). Catalysed by L-aminoadipate-semialdehyde dehydrogenase: pcD (PSPTO_1891).
8) L-2-Aminoadipate <=> 2-Oxoadipate. L-2-Aminoadipate + 2-Oxoglutarate <=> 2-Oxoadipate + L-Glutamate (R01939, EC 2.6.1.39). Catalysed by 2-aminoadipate transaminase: gabT-3 (PSPTO_1890).
9) 2-Oxoadipate => (R)-2-Hydroxyglutarate. 2-Oxoadipate + Oxygen <=> (R)-2-Hydroxyglutarate + CO2 (R13011, EC 1.13.11.93). Catalysed by 2-oxoadipate dioxygenase/decarboxylase: PSPTO_1889.
10) (R)-2-Hydroxyglutarate <=> 2-Oxoglutarate (R13036, EC 1.1.-.-). Catalysed by (R)-2-hydroxyglutarate dehydrogenase: PSPTO_2805.
11) 2-Oxoglutarate => Succinate. Reaction R12216. No gene is listed for this step.

## Further reactions
  [Dihydrolipoyllysine-residue succinyltransferase] S-glutaryldihydrolipoyllysine => Glutaryl-CoA. Glutaryl-CoA + Enzyme N6-(dihydrolipoyl)lysine <=> CoA + [Dihydrolipoyllysine-residue succinyltransferase] S-glutaryldihydrolipoyllysine (R02571, EC 2.3.1.61). Catalysed by 2-oxoglutarate dehydrogenase E2 component (dihydrolipoamide succinyltransferase): sucB (PSPTO_2200).
  Enzyme N6-(dihydrolipoyl)lysine => Enzyme N6-(lipoyl)lysine. Enzyme N6-(dihydrolipoyl)lysine + NAD+ <=> Enzyme N6-(lipoyl)lysine + NADH + H+ (R07618, EC 1.8.1.4). Catalysed by dihydrolipoyl dehydrogenase: lpdA (PSPTO_2201).
  4-Trimethylammoniobutanal => 4-Trimethylammoniobutanoate. 4-Trimethylammoniobutanal + NAD+ + H2O <=> 4-Trimethylammoniobutanoate + NADH + H+ (R03283, EC 1.2.1.3). Catalysed by aldehyde dehydrogenase (NAD+): pcD, PSPTO_3644, PSPTO_1881.

## Modules complete in this genome
  Lysine degradation, bacteria, L-lysine => glutarate => succinate/acetyl-CoA (M00957)
